# Protein homeostasis > protein quality control > smallHsp holdase chaperone activities

Organism: Beta vulgaris
Source: MapMan bin assignment (PLAZA 5.0)

Protein homeostasis > protein quality control > smallHsp holdase chaperone activities > class-C-I protein (7):
EL10Ac2g04756, EL10Ac2g04659, EL10Ac2g04663, EL10Ac6g14915, EL10Ac2g04658, EL10Ac2g04797, EL10Ac7g16002

Protein homeostasis > protein quality control > smallHsp holdase chaperone activities > class-P protein (1):
EL10Ac3g05195

Protein homeostasis > protein quality control > smallHsp holdase chaperone activities > class-ER protein (2):
EL10Ac1g01031, EL10Ac6g13968

Protein homeostasis > protein quality control > smallHsp holdase chaperone activities > class-C-II protein (2):
EL10Ac2g03808, EL10Ac2g03809

Protein homeostasis > protein quality control > smallHsp holdase chaperone activities > class-C-V protein (1):
EL10Ac8g20028

Protein homeostasis > protein quality control > smallHsp holdase chaperone activities > class-C-VI protein (1):
EL10Ac4g07990

Protein homeostasis > protein quality control > smallHsp holdase chaperone activities > class-M-I protein (1):
EL10Ac5g13076

Protein homeostasis > protein quality control > smallHsp holdase chaperone activities > class-M-II protein (1):
EL10Ac9g21910

Identifier: 19.1.8
Parent bin: Protein homeostasis > protein quality control
Child terms with annotated genes: Protein homeostasis > protein quality control > smallHsp holdase chaperone activities > class-C-I protein (7); Protein homeostasis > protein quality control > smallHsp holdase chaperone activities > class-P protein (1); Protein homeostasis > protein quality control > smallHsp holdase chaperone activities > class-ER protein (2); Protein homeostasis > protein quality control > smallHsp holdase chaperone activities > class-C-II protein (2); Protein homeostasis > protein quality control > smallHsp holdase chaperone activities > class-C-V protein (1); Protein homeostasis > protein quality control > smallHsp holdase chaperone activities > class-C-VI protein (1); Protein homeostasis > protein quality control > smallHsp holdase chaperone activities > class-M-I protein (1); Protein homeostasis > protein quality control > smallHsp holdase chaperone activities > class-M-II protein (1)
